Organism: Lentzea alba. Proteins placed by automatic annotation (unreviewed entries).

Member: 3-hydroxyacyl-CoA dehydrogenase (EC 1.1.1.35). Genes: G7043_00105 (A0A7C9RLC8), G7043_46980 (A0A7C9RY82)
  a (3S)-3-hydroxyacyl-CoA + NAD(+) = a 3-oxoacyl-CoA + NADH + H(+) [RHEA:22432]

Pathway: fatty acid beta-oxidation (lipid metabolism) in Lentzea alba.
